Lipoprotein biosynthesis (signal peptide cleavage) in Acidipila rosea

Class: Protein modification. Proteins placed by automatic annotation (unreviewed entries).

Other members. Genes: lspA (C7378_0575, A0A4R1LFX5)
